Neuroactive ligand signaling - Typha angustifolia (narrow-leaf cattail)
KEGG pathway tang04082
Organism: Typha angustifolia (narrow-leaf cattail) (Eukaryotes > Plants > Monocots > Cattail family)
The steps and any description are KEGG's general ones. This genome's genes are matched to them by orthology.
Only part of this genome's gene assignments is listed here.
Class: Environmental Information Processing > Signaling molecules and interaction

## Interactions and regulation (reference wiring, genes placed by orthology)
- 4-Aminobutanoate is linked to 140776471 [SLC32A] (relation type not given).
- Glycine is linked to 140776471 [SLC32A] (relation type not given).

## Genes
- 140763214: guanine nucleotide-binding protein G(I)/G(S)/G(T) subunit beta-1 [K04536]
- 140776471: amino acid transporter AVT1C-like [K15015]
